Galactose metabolism in Zeaxanthinibacter enoshimensis

Class: Carbohydrate metabolism. Proteins placed by automatic annotation (unreviewed entries).

Member: UDP-glucose 4-epimerase (EC 5.1.3.2). Genes: CLV82_0171 (A0A4R6TPK1)
  UDP-alpha-D-glucose = UDP-alpha-D-galactose [RHEA:22168]
